Organism: Alkalilimnicola ehrlichii. Proteins placed by automatic annotation (unreviewed entries).

Member: glucosamine-1-phosphate N-acetyltransferase (EC 2.3.1.157); UDP-N-acetylglucosamine diphosphorylase (EC 2.7.7.23). Genes: glmU (CAL65_05050, A0A3E0X1Z5)
  alpha-D-glucosamine 1-phosphate + acetyl-CoA = N-acetyl-alpha-D-glucosamine 1-phosphate + CoA + H(+) [RHEA:13725]
  N-acetyl-alpha-D-glucosamine 1-phosphate + UTP + H(+) = UDP-N-acetyl-alpha-D-glucosamine + diphosphate [RHEA:13509]
Member: UDP-3-O-(3-hydroxymyristoyl)glucosamine N-acyltransferase (EC 2.3.1.191). Genes: lpxD (CAL65_04635, A0A3E0X0B4)
  a UDP-3-O-[(3R)-3-hydroxyacyl]-alpha-D-glucosamine + a (3R)-hydroxyacyl-[ACP] = a UDP-2-N,3-O-bis[(3R)-3-hydroxyacyl]-alpha-D-glucosamine + holo-[ACP] + H(+) [RHEA:53836]
Member: lipid-A-disaccharide synthase (EC 2.4.1.182). Genes: lpxB (CAL65_14245, A0A3E0WPF3)
  a lipid X + a UDP-2-N,3-O-bis[(3R)-3-hydroxyacyl]-alpha-D-glucosamine = a lipid A disaccharide + UDP + H(+) [RHEA:67828]

Pathway: LPS lipid A biosynthesis (bacterial outer membrane biogenesis) in Alkalilimnicola ehrlichii.
